One subsystem of AGORA2 Coprococcus comes ATCC 27758, a genome-scale metabolic model of Coprococcus comes ATCC 27758, version 2.01: 14 reactions and 19 genes.

reaction | equation | compartment | EC | gene rule | PMID
5-Aminopentanoate:lipoate oxidoreductase (cyclizing) | 5-Aminopentanoate + Lipoate <=> dihydrolipoate + proton + D-proline | cytosol | 1.4.1.12, 1.21.4.1 | 470146.3.peg.1809 and 470146.3.peg.1811 and 470146.3.peg.1812 and 470146.3.peg.1813 | -
proline racemase | L-proline <=> D-proline | cytosol | 5.1.1.4 | 470146.3.peg.1807 | -
acetylglutamate kinase | N-acetyl-L-glutamate(2-) + ATP => N-acetyl-L-gamma-glutamyl phosphate(3-) + ADP | cytosol | 2.7.2.8 | 470146.3.2801.peg or 470146.3.2802_19_1.peg or 470146.3.2803_19_1.peg | -
acetylornithine transaminase | N(2)-acetyl-L-ornithine + 2-Oxoglutarate <=> 2-acetamido-5-oxopentanoate + L-glutamate | cytosol | 2.6.1.11 | 470146.3.2800_7.peg | -
glutamate 5-kinase | ATP + L-glutamate => ADP + L-Glutamate 5-phosphate | cytosol | 2.7.2.11 | 470146.3.2795.peg | -
arginine decarboxylase | L-arginine + proton => agmatinium(2+) + Carbon dioxide | cytosol | 4.1.1.19 | 470146.3.peg.2554 | -
Carbamate kinase | ATP + Carbon dioxide + Ammonium => ADP + Carbamoyl phosphate + 2 proton | cytosol | - | 470146.3.peg.1351 | -
N-acetylornithine carbamoyltransferase | N(2)-acetyl-L-ornithine + Carbamoyl phosphate => N-Acetyl-L-citrulline + hydrogenphosphate | cytosol | 2.1.3.9 | 470146.3.peg.779 | -
L-Erythro-4-Hydroxyglutamate:2-Oxoglutarate Aminotransferase | 2-Oxoglutarate + erythro-4-hydroxy-L-glutamate(1-) => 4-hydroxy-2-oxoglutarate(2-) + L-glutamate | cytosol | 2.6.1.1 | 470146.3.peg.147 or 470146.3.peg.2218 or 470146.3.peg.489 | -
2-dehydro-3-deoxy-phosphogluconate aldolase | 4-hydroxy-2-oxoglutarate(2-) <=> glyoxylate + Pyruvate | cytosol | 4.1.2.14 | 470146.3.peg.1890 | -
Hydroxyproline dehydratase | trans-4-hydroxy-L-proline => 1-Pyrroline-5-carboxylate + Water + proton | cytosol | - | - | -
Pyrroline-5-Carboxylate Reductase | 1-Pyrroline-5-carboxylate + 2 proton + Nicotinamide adenine dinucleotide phosphate - reduced => Nicotinamide adenine dinucleotide phosphate + L-proline | cytosol | 1.5.1.2 | - | -
methylthioadenosine nucleosidase | 5-Methylthioadenosine + Water => 5-Methylthio-D-ribose + Adenine | cytosol | 3.2.2.16 | 470146.3.peg.2563 | -
ornithine cyclodeaminase | Ornithine => Ammonium + L-proline | cytosol | 4.3.1.12 | 470146.3.peg.133 | -

Genes: 470146.3.peg.1809, 470146.3.peg.1811, 470146.3.peg.1812, 470146.3.peg.1813, 470146.3.2801.peg, 470146.3.2802_19_1.peg, 470146.3.2803_19_1.peg, 470146.3.peg.779, 470146.3.2800_7.peg, 470146.3.peg.2554, 470146.3.peg.1351, 470146.3.peg.1890, 470146.3.peg.147, 470146.3.peg.2218, 470146.3.peg.489, 470146.3.2795.peg, 470146.3.peg.2563, 470146.3.peg.133, 470146.3.peg.1807

Subsystem: Arginine and proline metabolism